Streptomycin biosynthesis - Draconibacterium orientale
KEGG pathway dori00521
Organism: Draconibacterium orientale (Prokaryotes > Bacteria > Bacteroidota > Draconibacterium)
Derived from the reference map by orthology, which does not show that the pathway is active here.
Class: Metabolism > Biosynthesis of other secondary metabolites

Streptomycin is an aminocyclitol-aminoglycoside antibiotic produced by Streptomyces griseus. Streptomycin consists of aminocyclitol (streptidine), 6-deoxyhexose (streptose), and N-methyl-L-glucosamine moieties, which are formed by independent biosynthetic pathways. All of the moieties are derived from D-glucose. The streptidine moiety is synthesized via myo-inositol, which is then oxidized at C-1 and transaminated to give scyllo-inosamine. After phosphorylation, the compound is transamidinated by arginine. The same procedure is repeated at the C-3 position. The streptose moiety is made from D-glucose via a dTDP-glucose pathway. The exact biosynthetic route for the N-methyl-L-glucosamine moiety is unknown, though the biosynthetic gene cluster have been proposed.

dTDP-L-Rha biosynthesis, Glc-1P => dTDP-L-Rha (module M00793, complete in this genome)
(1) D-Glucose 1-phosphate => dTDP-glucose. dTTP + D-Glucose 1-phosphate <=> Diphosphate + dTDP-glucose (R02328, EC 2.7.7.24). Catalysed by glucose-1-phosphate thymidylyltransferase: FH5T_16760, FH5T_21540.
(2) dTDP-glucose => dTDP-4-oxo-6-deoxy-D-glucose. dTDP-glucose <=> dTDP-4-oxo-6-deoxy-D-glucose + H2O (R06513, EC 4.2.1.46). Catalysed by dTDP-glucose 4,6-dehydratase: FH5T_10630, FH5T_21535.
(3) dTDP-4-oxo-6-deoxy-D-glucose <=> dTDP-4-dehydro-beta-L-rhamnose (R06514, EC 5.1.3.13). Catalysed by dTDP-4-dehydrorhamnose 3,5-epimerase: FH5T_16765, FH5T_21550.
(4) dTDP-4-dehydro-beta-L-rhamnose => dTDP-L-rhamnose. dTDP-L-rhamnose + NADP+ <=> dTDP-4-dehydro-beta-L-rhamnose + NADPH + H+ (R02777, EC 1.1.1.133). Catalysed by dTDP-4-dehydrorhamnose reductase: FH5T_16770.

Further reactions
  D-Glucose 1-phosphate <=> D-Glucose 6-phosphate (R08639, EC 5.4.2.2). Catalysed by phosphoglucomutase: FH5T_16780.
  1D-myo-Inositol 3-phosphate => myo-Inositol. 1D-myo-Inositol 3-phosphate + H2O <=> myo-Inositol + Orthophosphate (R01187, EC 3.1.3.25). Catalysed by myo-inositol-1(or 4)-monophosphatase: FH5T_03165.
  myo-Inositol => 2,4,6/3,5-Pentahydroxycyclohexanone. myo-Inositol + NAD+ <=> 2,4,6/3,5-Pentahydroxycyclohexanone + NADH + H+ (R01183, EC 1.1.1.18). Catalysed by myo-inositol 2-dehydrogenase / D-chiro-inositol 1-dehydrogenase: FH5T_09235.
  D-Glucose => D-Glucose 6-phosphate. ATP + D-Glucose <=> ADP + D-Glucose 6-phosphate (R00299, EC 2.7.1.1, 2.7.1.2). Catalysed by hexokinase: FH5T_05565; glucokinase: FH5T_07210.

Modules complete in this genome
  dTDP-L-Rha biosynthesis, Glc-1P => dTDP-L-Rha (M00793)
